FMN biosynthesis in Cohaesibacter gelatinilyticus

Class: Cofactor biosynthesis. Proteins placed by automatic annotation (unreviewed entries).

Sub-pathway: FMN from riboflavin (ATP route)
Step 1 of 1: riboflavin kinase (EC 2.7.1.26); FAD synthase (EC 2.7.7.2). Genes: SAMN06265368_0257 (A0A285NAN3)
  riboflavin + ATP = FMN + ADP + H(+) [RHEA:14357]
  FMN + ATP + H(+) = FAD + diphosphate [RHEA:17237]
